NADP biosynthesis

Organism: Panicum hallii
Source: PhalliiCyc enzyme list, placed on PMN pathways by enzyme name (computationally predicted pathway/genome database)

Identifier: PWY-8148
Pathway class: NAD Metabolism
Linked pathways: NAD+ -> NAD Biosynthesis
Evidence in the reference record: experimental

Reaction steps:
1. NAD+ + ATP => H+ + NADP+ + ADP (EC 2.7.1, 2.7.1.23; NAD-KIN-RXN)
   enzyme: NAD kinase, encoded by Pahal.5G014100, Pahal.3G298300, Pahal.2G236300, Pahal.8G056100

Genes (4): Pahal.5G014100, Pahal.3G298300, Pahal.2G236300, Pahal.8G056100
